# Nicotinate and nicotinamide metabolism - Etheostoma spectabile (orangethroat darter)
KEGG pathway esp00760
Organism: Etheostoma spectabile (orangethroat darter) (Eukaryotes > Animals > Fishes > other Teleostei)
Genes are placed on KEGG's reference pathway by orthology. The organism may not use every step.
Class: Metabolism > Metabolism of cofactors and vitamins

[NAD biosynthesis, aspartate => quinolinate => NAD (module M00115, partly present)]
(1) L-Aspartate => Iminoaspartate. L-Aspartate + NAD+ <=> Iminoaspartate + NADH + H+ (R07410, EC 1.4.1.21). Catalysed by aspartate dehydrogenase: aspdh (116703763). Alternatively: L-Aspartate + NADP+ <=> Iminoaspartate + NADPH + H+ (R07407, EC 1.4.1.21). Catalysed by aspartate dehydrogenase: aspdh.
(2) Iminoaspartate => Quinolinate. Reaction R04292. No gene is listed for this step.
(3) Quinolinate => Nicotinate D-ribonucleotide. Nicotinate D-ribonucleotide + Diphosphate + CO2 <=> Quinolinate + 5-Phospho-alpha-D-ribose 1-diphosphate (R03348, EC 2.4.2.19). Catalysed by nicotinate-nucleotide pyrophosphorylase (carboxylating): qprt (116701406).
(4) Nicotinate D-ribonucleotide <=> Deamino-NAD+. ATP + Nicotinate D-ribonucleotide <=> Diphosphate + Deamino-NAD+ (R03005, EC 2.7.7.1, 2.7.7.18). Catalysed by nicotinamide mononucleotide adenylyltransferase: nmnat1 (116692979), nmnat2 (116697087), 116699364.
(5) Deamino-NAD+ => NAD+. ATP + Deamino-NAD+ + L-Glutamine + H2O <=> AMP + Diphosphate + NAD+ + L-Glutamate (R00257, EC 6.3.5.1). Catalysed by NAD+ synthase (glutamine-hydrolysing): nadsyn1 (116703490).

[Further reactions]
- Nicotinate D-ribonucleotide <=> Nicotinate. Nicotinate D-ribonucleotide + Diphosphate + ADP + Orthophosphate <=> Nicotinate + 5-Phospho-alpha-D-ribose 1-diphosphate + ATP + H2O + H+ (R01724, EC 6.3.4.21). Catalysed by nicotinate phosphoribosyltransferase: naprt (116695242).
- Nicotinate D-ribonucleotide => Nicotinate D-ribonucleoside. Nicotinate D-ribonucleotide + H2O <=> Nicotinate D-ribonucleoside + Orthophosphate (R03346, EC 3.1.3.5). Catalysed by 5'-nucleotidase: nt5c2b (116669672), 116670161, nt5m (116670934), nt5c2a (116686498), nt5c1aa (116701440), nt5c2l1 (116704772), 116706863; 5'-nucleotidase: nt5e (116670076), 116706789.
- Nicotinate D-ribonucleoside <=> Nicotinate. Nicotinate D-ribonucleoside + Orthophosphate <=> Nicotinate + alpha-D-Ribose 1-phosphate + H+ (R02295, EC 2.4.2.1). Catalysed by purine-nucleoside phosphorylase: pnp4a (116688642), pnp6 (116694432), 116699018, pnp5a (116706954).
- Nicotinate D-ribonucleoside => Nicotinate D-ribonucleotide. Nicotinate D-ribonucleotide + ADP <=> Nicotinate D-ribonucleoside + ATP (R03347, EC 2.7.1.173). Catalysed by nicotinamide/nicotinate riboside kinase: 116683974, nmrk1 (116689223), nmrk2 (116698722), mibp2 (116705160).
- Deamino-NAD+ => Nicotinate D-ribonucleotide. Deamino-NAD+ + H2O <=> AMP + Nicotinate D-ribonucleotide (R03004, EC 3.6.1.22, 3.6.1.9). Catalysed by ectonucleotide pyrophosphatase/phosphodiesterase family member 1/3: 116691915, enpp1 (116706353); NAD+ diphosphatase: nudt12 (116689054).
- NAD+ => Nicotinamide. NAD+ + H2O <=> Nicotinamide + ADP-ribose (R00102, EC 3.2.2.6). Catalysed by ADP-ribosyl cyclase 1: 116672165, 116672166; NAD(+) hydrolase SARM1: sarm1 (116687134).
- 1-Methylnicotinamide => N1-Methyl-4-pyridone-5-carboxamide. 1-Methylnicotinamide + Oxygen + H2O <=> N1-Methyl-4-pyridone-5-carboxamide + Hydrogen peroxide + H+ (R04085, EC 1.2.3.1). Catalysed by aldehyde oxidase: aox6 (116674009).
- 1-Methylnicotinamide => N1-Methyl-2-pyridone-5-carboxamide. 1-Methylnicotinamide + Oxygen + H2O <=> N1-Methyl-2-pyridone-5-carboxamide + Hydrogen peroxide + H+ (R08408, EC 1.2.3.1). Catalysed by aldehyde oxidase: aox6.
- NAD+ => Nicotinamide D-ribonucleotide. NAD+ + H2O <=> AMP + Nicotinamide D-ribonucleotide (R00103, EC 3.6.1.22, 3.6.1.9). Catalysed by ectonucleotide pyrophosphatase/phosphodiesterase family member 1/3: 116691915, enpp1; NAD+ diphosphatase: nudt12.
- Nicotinamide D-ribonucleotide <=> NAD+. ATP + Nicotinamide D-ribonucleotide <=> Diphosphate + NAD+ (R00137, EC 2.7.7.1, 2.7.7.18). Catalysed by nicotinamide mononucleotide adenylyltransferase: nmnat1, nmnat2, 116699364.
- NAD+ => NADP+. ATP + NAD+ <=> ADP + NADP+ (R00104, EC 2.7.1.23). Catalysed by NAD+ kinase: nadka (116693250), nadkb (116698713), nadk2 (116704053).
- NADP+ => Nicotinamide. NADP+ + Nicotinate <=> Nicotinamide + Nicotinic acid adenine dinucleotide phosphate (R00119, EC 2.4.99.20). Catalysed by ADP-ribosyl cyclase 1: 116672165, 116672166.
- NAD+ => Nicotinamide. NAD+ + Histone N6-acetyl-L-lysine + H2O <=> Nicotinamide + Histone-L-lysine + O-Acetyl-ADP-ribose + H+ (R10633, EC 2.3.1.286). Catalysed by NAD-dependent protein deacetylase sirtuin 1: sirt1 (116676151); NAD-dependent protein deacetylase sirtuin 2: sirt2 (116681307); NAD-dependent protein deacetylase sirtuin 3: sirt3 (116687214), si:dkey-103i16.6 (116693552); NAD-dependent protein deacetylase/lipoamidase sirtuin 4: sirt4 (116688134); NAD-dependent protein deacetylase sirtuin 5: sirt5 (116695551), 116699497; NAD-dependent protein deacetylase sirtuin 6: 116699493, 116699495; NAD-dependent protein deacetylase sirtuin 7: sirt7 (116695962).
- NAD+ => Nicotinamide. NAD+ + Protein N6-acetyl-L-lysine + H2O <=> Nicotinamide + Protein lysine + O-Acetyl-ADP-ribose + H+ (R10634, EC 2.3.1.286). Catalysed by NAD-dependent protein deacetylase sirtuin 1: sirt1; NAD-dependent protein deacetylase sirtuin 2: sirt2; NAD-dependent protein deacetylase sirtuin 3: sirt3, si:dkey-103i16.6; NAD-dependent protein deacetylase/lipoamidase sirtuin 4: sirt4; NAD-dependent protein deacetylase sirtuin 5: sirt5, 116699497; NAD-dependent protein deacetylase sirtuin 6: 116699493, 116699495; NAD-dependent protein deacetylase sirtuin 7: sirt7.
- NAD+ <=> NADP+. NADPH + NAD+ + H+ <=> NADP+ + NADH + H+ (R13176, EC 7.1.1.1). Catalysed by proton-translocating NAD(P)+ transhydrogenase: nnt2 (116702167), nnt (116704261).
- Nicotinamide D-ribonucleotide <=> Nicotinamide. Nicotinamide D-ribonucleotide + Diphosphate <=> Nicotinamide + 5-Phospho-alpha-D-ribose 1-diphosphate (R01271, EC 2.4.2.12). Catalysed by nicotinamide phosphoribosyltransferase: nampt1 (116672787), nampt2 (116687964).
- Nicotinamide D-ribonucleotide => Nicotinamide-beta-riboside. Nicotinamide D-ribonucleotide + H2O <=> Nicotinamide-beta-riboside + Orthophosphate (R02323, EC 3.1.3.5). Catalysed by 5'-nucleotidase: nt5c2b, 116670161, nt5m, nt5c2a, nt5c1aa, nt5c2l1, 116706863; 5'-nucleotidase: nt5e, 116706789.
- Nicotinamide-beta-riboside <=> Nicotinamide. Nicotinamide-beta-riboside + Orthophosphate <=> Nicotinamide + alpha-D-Ribose 1-phosphate (R02294, EC 2.4.2.1). Catalysed by purine-nucleoside phosphorylase: pnp4a, pnp6, 116699018, pnp5a.
- Nicotinamide-beta-riboside => Nicotinamide D-ribonucleotide. ATP + Nicotinamide-beta-riboside <=> ADP + Nicotinamide D-ribonucleotide (R02324, EC 2.7.1.22). Catalysed by nicotinamide/nicotinate riboside kinase: 116683974, nmrk1, nmrk2, mibp2.

[Modules complete in this genome]
- NAD biosynthesis, tryptophan => quinolinate => NAD (M00912)
